Cell wall organisation > cutin and suberin > alkyl-hydrocinnamate biosynthesis > feruroyl-coenzyme A transferase
Erigeron canadensis, MapMan bin assignment (PLAZA 5.0)

Identifier: 21.9.2.1
Parent bin: Cell wall organisation > cutin and suberin > alkyl-hydrocinnamate biosynthesis

Genes assigned to this bin (1):
- ECA232G2698
